Organism: Beta vulgaris
Source: MapMan bin assignment (PLAZA 5.0)

Pyridoxal 5'-phosphate synthase complex (4):
EL10Ac7g16175 EL10Ac9g22010 EL10Ac9g22014 EL10Ac9g22501

Salvage biosynthetic pathway (1):
EL10Ac2g04488

MapMan bin: Coenzyme metabolism > pyridoxalphosphate biosynthesis
Identifier: 7.7
Parent bin: Coenzyme metabolism
Child terms with annotated genes: Coenzyme metabolism > pyridoxalphosphate biosynthesis > pyridoxal 5'-phosphate synthase complex (4); Coenzyme metabolism > pyridoxalphosphate biosynthesis > salvage biosynthetic pathway (1)
